phaeogem Pelvetia canaliculata: Reactions with no subsystem (part 2 of 16)
Organism: Pelvetia canaliculata
1295 reactions and 4385 genes.

- a 2'-deoxyribonucleoside 5'-triphosphate + a deoxyribonucleic acid => a deoxyribonucleic acid + 2 phosphate in the cytosol. RXN-20927, encoded by (P_canaliculata_contig294_13328_1) or (P_canaliculata_contig2512_11976_1) or (P_canaliculata_contig129514_3822_1) or (P_canaliculata_contig3_13487_1 and P_canaliculata_contig42_16216_1) or (P_canaliculata_contig6045_19320_1) or (P_canaliculata_contig35_14707_1) or (P_canaliculata_contig9382_23389_1) or (P_canaliculata_contig40315_15857_1) or (P_canaliculata_contig49_17529_1 and P_canaliculata_contig12001_2598_1) or (P_canaliculata_contig87732_22637_1 and P_canaliculata_contig9190_23170_1) or (P_canaliculata_contig13019_3920_1) or (P_canaliculata_contig14960_6257_1) or (P_canaliculata_contig20519_10264_1) or (P_canaliculata_contig10808_1065_1) or (P_canaliculata_contig2843_13044_1) or (P_canaliculata_contig86_22439_1) or (P_canaliculata_contig20920_10414_1) or (P_canaliculata_contig7225_20776_1) or (P_canaliculata_contig12554_3341_1) or (P_canaliculata_contig55485_18529_1) or (P_canaliculata_contig5913_19103_1) or (P_canaliculata_contig3810_15402_1) or (P_canaliculata_contig20121_10109_1) or (P_canaliculata_contig4960_17613_1) or (P_canaliculata_contig47_17191_1 and P_canaliculata_contig21242_10555_1) or (P_canaliculata_contig609_19375_1) or (P_canaliculata_contig7950_21627_1) or (P_canaliculata_contig28001_12909_1) or (P_canaliculata_contig3357_14392_1) or (P_canaliculata_contig125_3261_1) or (P_canaliculata_contig4723_17248_1) or (P_canaliculata_contig7873_21559_1) or (P_canaliculata_contig3333_14323_1) or (P_canaliculata_contig21242_10555_1) or (P_canaliculata_contig154770_6850_1 and P_canaliculata_contig19892_9964_1) or (P_canaliculata_contig48_17370_1) or (P_canaliculata_contig1944_9754_1) or (P_canaliculata_contig148_6079_1) or (P_canaliculata_contig33600_14407_1) or (P_canaliculata_contig10307_446_1) or (P_canaliculata_contig237_11452_1 and P_canaliculata_contig112_1553_1) or (P_canaliculata_contig3437_14585_1) or (P_canaliculata_contig1430_5526_1 and P_canaliculata_contig36525_15074_1) or (P_canaliculata_contig4960_17613_1 and P_canaliculata_contig6298_19636_1) or (P_canaliculata_contig15874_7287_1) or (P_canaliculata_contig1431_5544_1) or (P_canaliculata_contig18976_9556_1) or (P_canaliculata_contig9190_23170_1) or (P_canaliculata_contig1430_5526_1) or (P_canaliculata_contig364_15047_1) or (P_canaliculata_contig6298_19636_1) or (P_canaliculata_contig112_1553_1) or (P_canaliculata_contig1396_5084_1) or (P_canaliculata_contig237_11452_1) or (P_canaliculata_contig7603_21226_1) or (P_canaliculata_contig1598_7407_1) or (P_canaliculata_contig40315_15857_1 and P_canaliculata_contig473_17264_1 and P_canaliculata_contig155313_6906_1) or (P_canaliculata_contig473_17264_1) or (P_canaliculata_contig20121_10109_1 and P_canaliculata_contig443_16673_1) or (P_canaliculata_contig1080_1057_1 and P_canaliculata_contig15544_6921_1) or (P_canaliculata_contig47_17191_1) or (P_canaliculata_contig28001_12909_1 and P_canaliculata_contig801_21736_1) or (P_canaliculata_contig6445_19830_1 and P_canaliculata_contig6445_19829_1 and P_canaliculata_contig6445_19828_1 and P_canaliculata_contig3817_15416_1) or (P_canaliculata_contig4645_17077_1) or (P_canaliculata_contig364_15046_1 and P_canaliculata_contig364_15047_1) or (P_canaliculata_contig40315_15857_1 and P_canaliculata_contig155313_6906_1) or (P_canaliculata_contig506_17801_1 and P_canaliculata_contig20519_10264_1) or (P_canaliculata_contig4723_17248_1 and P_canaliculata_contig2843_13044_1) or (P_canaliculata_contig148_6079_1 and P_canaliculata_contig18976_9556_1) or (P_canaliculata_contig1805_9154_1 and P_canaliculata_contig5913_19103_1) or (P_canaliculata_contig133_4249_1) or (P_canaliculata_contig36525_15074_1) or (P_canaliculata_contig18976_9557_1) or (P_canaliculata_contig37046_15180_1) or (P_canaliculata_contig7205_20759_1) or (P_canaliculata_contig15116_6450_1) or (P_canaliculata_contig43549_16520_1 and P_canaliculata_contig51932_18025_1 and P_canaliculata_contig5333_18211_1 and P_canaliculata_contig126537_3456_1 and P_canaliculata_contig42308_16281_1 and P_canaliculata_contig16267_7704_1 and P_canaliculata_contig47706_17333_1 and P_canaliculata_contig21537_10657_1 and P_canaliculata_contig13222_4169_1 and P_canaliculata_contig27985_12886_1 and P_canaliculata_contig8189_21949_1 and P_canaliculata_contig7437_21026_1) or (P_canaliculata_contig18453_9315_1 and P_canaliculata_contig6617_20022_1) or (P_canaliculata_contig87732_22637_1) or (P_canaliculata_contig148_6079_1 and P_canaliculata_contig18976_9557_1 and P_canaliculata_contig18976_9556_1) or (P_canaliculata_contig640_19774_1 and P_canaliculata_contig55485_18529_1) or (P_canaliculata_contig36798_15124_1).
- a deoxyribonucleic acid + H2O => a 2'-deoxyribonucleoside 5'-monophosphate in the cytosol. RXN0-4961, encoded by (P_canaliculata_contig13019_3920_1) or (P_canaliculata_contig87732_22637_1 and P_canaliculata_contig9190_23170_1).
- a protein-L-methionine-(R)-S-oxide + a reduced thioredoxin => a [protein]-L-methionine + an oxidized thioredoxin + H2O in the cytosol. MsrB, encoded by (P_canaliculata_contig1878_9454_1) or (P_canaliculata_contig12496_3255_1) or (P_canaliculata_contig13505_4503_1) or (P_canaliculata_contig13602_4630_1) or (P_canaliculata_contig4341_16500_1) or (P_canaliculata_contig5792_18874_1) or (P_canaliculata_contig6962_20429_1) or (P_canaliculata_contig3732_15243_1) or (P_canaliculata_contig22926_11165_1).
- 2 S-adenosyl-L-methionine + arsenic triglutathione + H2O + 2 a reduced thioredoxin => dimethylarsinous acid + 2 S-adenosyl-L-homocysteine + 3 glutathione + 2 an oxidized thioredoxin + 2 H+ in the cytosol. S-adenosyl-L-methionine:arsenite As-methyltransferase, encoded by (P_canaliculata_contig16010_7461_1) or (P_canaliculata_contig19323_9707_1).
- 2 glutathione + a protein with a disulfide bond => glutathione disulfide + a protein with reduced L-cysteine residues in the cytosol. protein-disulfide reductase (glutathione), encoded by (P_canaliculata_contig40950_15972_1 and P_canaliculata_contig10139_232_1) or (P_canaliculata_contig6_19243_1).
- S-sulfanylglutathione + glutathione <=> hydrogen sulfide + glutathione disulfide in the cytosol. RXN-15348, no gene assigned.
- hydrosulfide + H+ <=> hydrogen sulfide in the cytosol. RXN-22286, no gene assigned.
- O-succinyl-L-homoserine + hydrogen sulfide <=> L-homocysteine + H+ + succinate in the cytosol. O-Succinyl-L-homoserine succinate-lyase (adding cysteine), encoded by (P_canaliculata_contig97616_23861_1 and P_canaliculata_contig36106_14973_1) or (P_canaliculata_contig1_41_1).
- S-adenosyl-L-methionine + L-homocysteine => L-methionine + S-adenosyl-L-homocysteine + H+ in the cytosol. S-Adenosyl-L-methionine:L-homocysteine S-methyltransferase, encoded by (P_canaliculata_contig7821_21509_1 and P_canaliculata_contig40609_15905_1) or (P_canaliculata_contig3233_14089_1) or (P_canaliculata_contig18262_9242_1) or (P_canaliculata_contig7821_21509_1) or (P_canaliculata_contig40609_15905_1).
- formyl-CoA + succinate <=> formate + succinyl-CoA in the cytosol. RXN-19490, encoded by P_canaliculata_contig37741_15323_1.
- H+ + formate + a ribonucleoside triphosphate => a 2'-deoxyribonucleoside 5'-triphosphate + CO2 + H2O in the cytosol. RIBONUCLEOSIDE-TRIP-REDUCT-RXN, encoded by (P_canaliculata_contig11839_2360_1 and P_canaliculata_contig11839_2361_1) or (P_canaliculata_contig165650_8012_1).
- menaquinone-9 + succinate => menaquinol-9 + fumarate in the cytosol. RXN-21393, encoded by (P_canaliculata_contig46937_17169_1) or (P_canaliculata_contig9759_23854_1 and P_canaliculata_contig152586_6616_1) or (P_canaliculata_contig121807_2867_1 and P_canaliculata_contig540_18305_1) or (P_canaliculata_contig17265_8753_1) or (P_canaliculata_contig4_15769_1) or (P_canaliculata_contig114100_1817_1) or (P_canaliculata_contig114100_1817_1 and P_canaliculata_contig46937_17169_1) or (P_canaliculata_contig121807_2867_1) or (P_canaliculata_contig82987_22067_1).
- 2 menaquinol-9 [cytosol] + 8 H+ [cytosol] + dioxygen [cytosol] => 2 menaquinone-9 [cytosol] + 8 H+ [extracellular] + 2 H2O [cytosol]. RXN185E-8, encoded by P_canaliculata_contig161349_7589_1.
- menaquinone-9 + sn-glycerol 3-phosphate => menaquinol-9 + glycerone phosphate in the cytosol. RXN-21405, encoded by (P_canaliculata_contig466_17098_1) or (P_canaliculata_contig4203_16228_1) or (P_canaliculata_contig4203_16228_1 and P_canaliculata_contig117258_2231_1 and P_canaliculata_contig97669_23868_1 and P_canaliculata_contig1_34_1) or (P_canaliculata_contig117258_2231_1 and P_canaliculata_contig97669_23868_1) or (P_canaliculata_contig1_34_1) or (P_canaliculata_contig143468_5583_1).
- D-sedoheptulose 1-phosphate <=> glycerone phosphate + D-erythrose in the cytosol. RXN-19916, encoded by (P_canaliculata_contig12197_2893_1) or (P_canaliculata_contig517_17991_1) or (P_canaliculata_contig7855_21540_1) or (P_canaliculata_contig708_20587_1) or (P_canaliculata_contig16885_8381_1) or (P_canaliculata_contig16258_7690_1) or (P_canaliculata_contig15617_6999_1) or (P_canaliculata_contig671_20138_1) or (P_canaliculata_contig40363_15865_1) or (P_canaliculata_contig7956_21638_1) or (P_canaliculata_contig125164_3284_1) or (P_canaliculata_contig815_21917_1 and P_canaliculata_contig12197_2893_1).
- menaquinone-9 [cytosol] + 5 H+ [cytosol] + NADH [cytosol] => 4 H+ [extracellular] + menaquinol-9 [cytosol] + NAD+ [cytosol]. RXN-21415, encoded by (P_canaliculata_contig35581_14835_1) or (P_canaliculata_contig7060_20564_1) or (P_canaliculata_contig9816_23915_1) or (P_canaliculata_contig662_20034_1) or (P_canaliculata_contig25285_12027_1) or (P_canaliculata_contig7742_21403_1) or (P_canaliculata_contig84833_22283_1) or (P_canaliculata_contig15689_7089_1) or (P_canaliculata_contig31705_13944_1) or (P_canaliculata_contig96827_23721_1) or (P_canaliculata_contig132679_4212_1) or (P_canaliculata_contig122404_2949_1) or (P_canaliculata_contig2275_11087_1) or (P_canaliculata_contig163872_7830_1) or (P_canaliculata_contig53289_18205_1) or (P_canaliculata_contig1636_7795_1) or (P_canaliculata_contig4690_17165_1) or (P_canaliculata_contig140_5166_1) or (P_canaliculata_contig5723_18797_1) or (P_canaliculata_contig96403_23681_1) or (P_canaliculata_contig278_12819_1 and P_canaliculata_contig150945_6407_1 and P_canaliculata_contig119182_2465_1) or (P_canaliculata_contig9506_23524_1) or (P_canaliculata_contig470_17202_1) or (P_canaliculata_contig21990_10828_1) or (P_canaliculata_contig98988_24015_1) or (P_canaliculata_contig19051_9613_1) or (P_canaliculata_contig81606_21922_1 and P_canaliculata_contig63147_19683_1) or (P_canaliculata_contig25285_12027_1 and P_canaliculata_contig7742_21403_1) or (P_canaliculata_contig14289_5500_1) or (P_canaliculata_contig91501_23116_1) or (P_canaliculata_contig15804_7222_1) or (P_canaliculata_contig53289_18204_1) or (P_canaliculata_contig38148_15410_1) or (P_canaliculata_contig81606_21922_1) or (P_canaliculata_contig68560_20296_1 and P_canaliculata_contig278_12815_1) or (P_canaliculata_contig6812_20260_1 and P_canaliculata_contig278_12823_1) or (P_canaliculata_contig5723_18797_1 and P_canaliculata_contig122404_2949_1 and P_canaliculata_contig4731_17268_1) or (P_canaliculata_contig128438_3682_1 and P_canaliculata_contig91501_23116_1 and P_canaliculata_contig6091_19377_1 and P_canaliculata_contig9816_23915_1) or (P_canaliculata_contig63277_19699_1) or (P_canaliculata_contig430_16423_1 and P_canaliculata_contig35581_14835_1) or (P_canaliculata_contig132768_4223_1 and P_canaliculata_contig463_17043_1 and P_canaliculata_contig146295_5868_1) or (P_canaliculata_contig127664_3588_1) or (P_canaliculata_contig90594_23000_1) or (P_canaliculata_contig21990_10828_1 and P_canaliculata_contig53289_18204_1) or (P_canaliculata_contig116582_2147_1 and P_canaliculata_contig106187_826_1) or (P_canaliculata_contig4_15752_1 and P_canaliculata_contig463_17039_1) or (P_canaliculata_contig6091_19377_1) or (P_canaliculata_contig127664_3588_1 and P_canaliculata_contig96403_23681_1) or (P_canaliculata_contig53289_18205_1 and P_canaliculata_contig85404_22349_1) or (P_canaliculata_contig111744_1527_1) or (P_canaliculata_contig5_17677_1) or (P_canaliculata_contig278_12814_1 and P_canaliculata_contig85445_22357_1) or (P_canaliculata_contig85404_22349_1) or (P_canaliculata_contig20_10038_1) or (P_canaliculata_contig1692_8424_1) or (P_canaliculata_contig2_10034_1) or (P_canaliculata_contig128438_3682_1 and P_canaliculata_contig91501_23116_1 and P_canaliculata_contig6091_19377_1) or (P_canaliculata_contig105_684_1 and P_canaliculata_contig38148_15410_1) or (P_canaliculata_contig278_12819_1 and P_canaliculata_contig119182_2465_1) or (P_canaliculata_contig98423_23945_1) or (P_canaliculata_contig278_12822_1) or (P_canaliculata_contig2481_11825_1 and P_canaliculata_contig31705_13944_1) or (P_canaliculata_contig48000_17380_1 and P_canaliculata_contig6_19242_1) or (P_canaliculata_contig3018_13569_1 and P_canaliculata_contig15804_7222_1) or (P_canaliculata_contig601_19288_1) or (P_canaliculata_contig150945_6407_1) or (P_canaliculata_contig6812_20258_1) or (P_canaliculata_contig4731_17268_1) or (P_canaliculata_contig58884_19055_1) or (P_canaliculata_contig2481_11825_1) or (P_canaliculata_contig56445_18654_1 and P_canaliculata_contig278_12814_1 and P_canaliculata_contig85445_22357_1) or (P_canaliculata_contig44514_16714_1 and P_canaliculata_contig278_12824_1) or (P_canaliculata_contig169716_8482_1) or (P_canaliculata_contig10308_449_1) or (P_canaliculata_contig132768_4223_1) or (P_canaliculata_contig105_684_1) or (P_canaliculata_contig128438_3682_1) or (P_canaliculata_contig5_17677_1 and P_canaliculata_contig14289_5500_1) or (P_canaliculata_contig222_10904_1) or (P_canaliculata_contig72_20746_1) or (P_canaliculata_contig59_19089_1) or (P_canaliculata_contig163872_7830_1 and P_canaliculata_contig20_10038_1) or (P_canaliculata_contig278_12818_1) or (P_canaliculata_contig16598_8049_1) or (P_canaliculata_contig99288_24042_1) or (P_canaliculata_contig463_17040_1) or (P_canaliculata_contig463_17041_1) or (P_canaliculata_contig146096_5839_1) or (P_canaliculata_contig111573_1510_1) or (P_canaliculata_contig278_12817_1).
- menaquinone-9 + carbon monoxide + H2O => menaquinol-9 + CO2 in the cytosol. RXN-21452, encoded by P_canaliculata_contig165652_8013_1.
- menaquinone-9 + NADH + H+ => menaquinol-9 + NAD+ in the cytosol. RXN-21546, encoded by (P_canaliculata_contig19051_9613_1) or (P_canaliculata_contig1636_7795_1) or (P_canaliculata_contig9506_23524_1).
- glutathione + fumarate => S-(2-succinyl)-glutathione in the cytosol. RXN-22643, no gene assigned.
- ubiquinone-6 + succinate => ubiquinol-6 + fumarate in the cytosol. succinate dehydrogenase (ubiquinone-6), mitochondrial, encoded by (P_canaliculata_contig121807_2867_1 and P_canaliculata_contig540_18305_1) or (P_canaliculata_contig17265_8753_1) or (P_canaliculata_contig114100_1817_1 and P_canaliculata_contig46937_17169_1) or (P_canaliculata_contig46937_17169_1) or (P_canaliculata_contig9759_23854_1 and P_canaliculata_contig152586_6616_1) or (P_canaliculata_contig121807_2867_1) or (P_canaliculata_contig114100_1817_1) or (P_canaliculata_contig4_15769_1) or (P_canaliculata_contig82987_22067_1).
- a [disulfide-bond carrier protein] carrying a disulfide bond + a protein with reduced L-cysteine residues => a [disulfide-bond carrier protein] with reduced L-cysteine residues + a protein with a disulfide bond in the cytosol. DISULFOXRED-RXN, encoded by (P_canaliculata_contig6718_20148_1) or (P_canaliculata_contig11540_1964_1) or (P_canaliculata_contig13398_4369_1 and P_canaliculata_contig219_10777_1) or (P_canaliculata_contig1006_125_1) or (P_canaliculata_contig13788_4864_1) or (P_canaliculata_contig916_23123_1) or (P_canaliculata_contig96_23632_1) or (P_canaliculata_contig30510_13647_1) or (P_canaliculata_contig11661_2151_1) or (P_canaliculata_contig13398_4369_1) or (P_canaliculata_contig18474_9320_1) or (P_canaliculata_contig27729_12777_1) or (P_canaliculata_contig52282_18086_1) or (P_canaliculata_contig131735_4105_1) or (P_canaliculata_contig14767_6022_1) or (P_canaliculata_contig14104_5287_1) or (P_canaliculata_contig1480_6082_1) or (P_canaliculata_contig26353_12372_1) or (P_canaliculata_contig3264_14151_1) or (P_canaliculata_contig23548_11389_1) or (P_canaliculata_contig269_12506_1) or (P_canaliculata_contig3857_15501_1) or (P_canaliculata_contig35692_14859_1 and P_canaliculata_contig32838_14194_1 and P_canaliculata_contig22481_11008_1) or (P_canaliculata_contig5830_18951_1) or (P_canaliculata_contig4321_16458_1) or (P_canaliculata_contig4251_16310_1) or (P_canaliculata_contig4899_17517_1).
- a protein with a disulfide bond + NAD(P)H + H+ => a protein with reduced L-cysteine residues + NAD(P)+ in the cytosol. NAD(P)H2:protein-disulfide oxidoreductase, encoded by (P_canaliculata_contig4224_16271_1) or (P_canaliculata_contig13398_4369_1 and P_canaliculata_contig219_10777_1) or (P_canaliculata_contig10108_195_1) or (P_canaliculata_contig1006_125_1) or (P_canaliculata_contig16599_8052_1) or (P_canaliculata_contig30510_13647_1) or (P_canaliculata_contig11661_2151_1) or (P_canaliculata_contig13398_4369_1) or (P_canaliculata_contig18474_9320_1) or (P_canaliculata_contig4531_16870_1) or (P_canaliculata_contig27729_12777_1) or (P_canaliculata_contig1480_6082_1) or (P_canaliculata_contig23548_11389_1) or (P_canaliculata_contig3857_15501_1 and P_canaliculata_contig50_17700_1) or (P_canaliculata_contig11502_1915_1).
- D-arabinofuranose + NAD(P)+ <=> D-arabinono-1,4-lactone + NAD(P)H + H+ in the cytosol. D-arabinose 1-dehydrogenase [NAD(P)+], encoded by P_canaliculata_contig2093_10425_1.
- 4-hydroxyacetophenone + NAD(P)H + dioxygen + H+ => 4-acetoxyphenol + NAD(P)+ + H2O in the cytosol. (4-hydroxyphenyl)ethan-1-one,NADPH:oxygen oxidoreductase, encoded by P_canaliculata_contig125776_3375_1.
- 3β-hydroxy-4β-methyl-5α-cholest-7-ene-4α-carboxylate + NAD(P)+ => 4α-methyl-5α-cholest-7-en-3-one + CO2 + NAD(P)H in the cytosol. 3beta-hydroxy-4beta-methyl-5alpha-cholest-7-ene-4alpha-, encoded by (P_canaliculata_contig51254_17908_1) or (P_canaliculata_contig63159_19686_1) or (P_canaliculata_contig51254_17908_1 and P_canaliculata_contig2515_11992_1) or (P_canaliculata_contig2515_11992_1).
- a 5,10-methylenetetrahydrofolate + a uracil54 in tRNA + NAD(P)H + H+ => a tetrahydrofolate + a 5-methyluracil54 in tRNA + NAD(P)+ in the cytosol. 5,10-methylenetetrahydrofolate:tRNA (uracil-5-)-methyl-transferase, encoded by P_canaliculata_contig115962_2053_1.
- D-glyceraldehyde 3-phosphate + phosphate + NAD(P)+ <=> 3-phospho-D-glyceroyl phosphate + NAD(P)H + H+ in the cytosol. glyceraldehyde-3-phosphate dehydrogenase (NAD(P)+) (phosphorylating), encoded by (P_canaliculata_contig7422_21010_1) or (P_canaliculata_contig12905_3768_1) or (P_canaliculata_contig16889_8383_1).
- D-glucopyranose + NAD(P)+ <=> D-glucono-1,5-lactone + NAD(P)H + H+ in the cytosol. beta-D-Glucose:NAD+ 1-oxoreductase, encoded by (P_canaliculata_contig1774_8984_1) or (P_canaliculata_contig13567_4575_1).
- D-glucopyranose + an oxidized electron carrier <=> D-glucono-1,5-lactone + a reduced two electron carrier in the cytosol. D-glucose:acceptor oxidoreductase, encoded by P_canaliculata_contig1774_8984_1.
- an oxidized electron carrier + β-D-cellobiose <=> a reduced two electron carrier + cellobiono-1,5-lactone in the cytosol. CBOR, encoded by (P_canaliculata_contig245_11716_1) or (P_canaliculata_contig24281_11642_1) or (P_canaliculata_contig362_14986_1) or (P_canaliculata_contig12546_3332_1).
- NADPH + an oxidized electron carrier + H+ <=> NADP+ + a reduced two electron carrier in the cytosol. NADPH dehydrogenase, encoded by (P_canaliculata_contig3771_15310_1) or (P_canaliculata_contig25186_12007_1) or (P_canaliculata_contig9506_23524_1) or (P_canaliculata_contig132679_4212_1) or (P_canaliculata_contig25186_12006_1) or (P_canaliculata_contig4_15752_1 and P_canaliculata_contig463_17039_1) or (P_canaliculata_contig6812_20258_1) or (P_canaliculata_contig44514_16714_1 and P_canaliculata_contig278_12824_1) or (P_canaliculata_contig250_11924_1) or (P_canaliculata_contig3172_13950_1).
- S-adenosyl-L-methionine + cobalt-factor III + a reduced two electron carrier => S-adenosyl-L-homocysteine + cobalt-precorrin-4 + an oxidized electron carrier in the cytosol. RXN-14314, encoded by P_canaliculata_contig99288_24042_1.
- isoquinoline + an oxidized electron carrier + H2O => isoquinolin-2(1H)-one + a reduced two electron carrier in the cytosol. isoquinoline 1-oxidoreductase, encoded by P_canaliculata_contig117519_2273_1.
- S-(hercyn-2-yl)-L-cysteine S-oxide + a reduced two electron carrier => ergothioneine + pyruvate + ammonium + an oxidized electron carrier in the cytosol. RXN-14428, encoded by P_canaliculata_contig150423_6352_1.
- 15-cis-phytoene + 3 an oxidized electron carrier => all-trans neurosporene + 3 a reduced two electron carrier in the cytosol. 15-cis-phytoene:acceptor oxidoreductase (neurosporene-forming), encoded by (P_canaliculata_contig142408_5449_1) or (P_canaliculata_contig960_23634_1).
- L-cysteine + a carboxy-adenylated-[ThiS sulfur-carrier protein] + a reduced two electron carrier => L-alanine + a thiocarboxylated-[ThiS sulfur-carrier protein] + AMP + an oxidized electron carrier + 2 H+ in the cytosol. RXN-20037, encoded by (P_canaliculata_contig6016_19292_1) or (P_canaliculata_contig5259_18117_1) or (P_canaliculata_contig109278_1202_1) or (P_canaliculata_contig171297_8680_1 and P_canaliculata_contig1216_2823_1) or (P_canaliculata_contig23468_11371_1 and P_canaliculata_contig7016_20505_1) or (P_canaliculata_contig30707_13693_1).
- 15-cis-phytoene + 2 an oxidized electron carrier => all-trans-ζ-carotene + 2 a reduced two electron carrier in the cytosol. 15-cis-phytoene:acceptor oxidoreductase (zeta-carotene-forming), encoded by (P_canaliculata_contig142408_5449_1) or (P_canaliculata_contig960_23634_1).
- all-trans-ζ-carotene + 2 an oxidized electron carrier => all-trans-lycopene + 2 a reduced two electron carrier in the cytosol. 2-step phytoene desaturase (ambiguous), encoded by (P_canaliculata_contig142408_5449_1) or (P_canaliculata_contig960_23634_1).
- MoO2-molybdopterin cofactor + L-cysteine + a reduced two electron carrier => Mo(O)(S)-molybdopterin cofactor + L-alanine + H2O + an oxidized electron carrier in the cytosol. Mo-molybdopterin cofactor sulfurase, encoded by (P_canaliculata_contig11163_1514_1) or (P_canaliculata_contig2465_11762_1) or (P_canaliculata_contig13975_5102_1) or (P_canaliculata_contig23396_11345_1) or (P_canaliculata_contig11163_1514_1 and P_canaliculata_contig24476_11699_1).
- 15-cis-phytoene + 5 an oxidized electron carrier => all-trans-3,4-didehydrolycopene + 5 a reduced two electron carrier in the cytosol. 15-cis-phytoene:acceptor oxidoreductase (3,4-didehydrolycopene-forming), encoded by P_canaliculata_contig62953_19634_1 and P_canaliculata_contig142408_5449_1 and P_canaliculata_contig960_23634_1.
- a reduced two electron carrier + hydrogen peroxide => an oxidized electron carrier + 2 H2O in the cytosol. catalase-peroxidase, encoded by (P_canaliculata_contig28896_13159_1) or (P_canaliculata_contig2586_12197_1 and P_canaliculata_contig29492_13350_1 and P_canaliculata_contig28896_13159_1 and P_canaliculata_contig12666_3468_1) or (P_canaliculata_contig2586_12197_1) or (P_canaliculata_contig29492_13350_1) or (P_canaliculata_contig12666_3468_1) or (P_canaliculata_contig447_16755_1) or (P_canaliculata_contig2586_12197_1 and P_canaliculata_contig29492_13350_1 and P_canaliculata_contig12666_3468_1).
- 15-cis-phytoene + 4 an oxidized electron carrier => all-trans-lycopene + 4 a reduced two electron carrier in the cytosol. 15-cis-phytoene:acceptor oxidoreductase (lycopene-forming), encoded by (P_canaliculata_contig142408_5449_1) or (P_canaliculata_contig960_23634_1).
- selenate + a reduced two electron carrier => selenite + H2O + an oxidized electron carrier in the cytosol. selenate reductase, encoded by (P_canaliculata_contig6394_19767_1) or (P_canaliculata_contig16436_7880_1).
- a 3-oxo-5α-steroid + an oxidized electron carrier => a 3-oxo-Δ4-steroid + a reduced two electron carrier in the cytosol. 3-oxo-5-alpha-steroid 4-dehydrogenase, encoded by (P_canaliculata_contig1761_8930_1) or (P_canaliculata_contig22950_11171_1).
- L-selenocysteine + a reduced two electron carrier => L-alanine + selenide + an oxidized electron carrier + 2 H+ in the cytosol. L-selenocysteine selenide-lyase (L-alanine-forming), encoded by (P_canaliculata_contig2817_12980_1) or (P_canaliculata_contig23396_11345_1).
- 4,4'-diapolycopene-4-al + H2O + an oxidized electron carrier => 4,4'-diapolycopene-4-oate + a reduced two electron carrier + H+ in the cytosol. RXN-18993, encoded by P_canaliculata_contig11537_1962_1 and P_canaliculata_contig138245_4912_1 and P_canaliculata_contig116_2056_1.
- L-alanine + a 2-oxo carboxylate <=> pyruvate + an L-amino acid in the cytosol. alanine-oxo-acid transaminase, encoded by (P_canaliculata_contig3043_13639_1) or (P_canaliculata_contig417_16142_1) or (P_canaliculata_contig1006_128_1 and P_canaliculata_contig3043_13639_1) or (P_canaliculata_contig54976_18464_1).
- H+ + pyruvate + CoA + an oxidized flavodoxin <=> acetyl-CoA + CO2 + a reduced flavodoxin in the cytosol. pyruvate:flavodoxin oxidoreductase, encoded by P_canaliculata_contig1140_1800_1.
- 3-oxopropanoate + CoA + NADP+ <=> acetyl-CoA + CO2 + NADPH in the cytosol. Malonate-semialdehyde dehydrogenase (acetylating), encoded by (P_canaliculata_contig14197_5395_1) or (P_canaliculata_contig6235_19556_1) or (P_canaliculata_contig4_15774_1).
- N-acetylneuraminate + acetyl-CoA => N-acetyl-7-O-acetylneuraminate + CoA in the cytosol. Acetyl-CoA:N-acetylneuraminate 7-O-acetyltransferase, encoded by (P_canaliculata_contig6876_20326_1) or (P_canaliculata_contig7542_21145_1).
- acetyl-CoA + a 1-alkyl-2-lyso-sn-glycero-3-phosphocholine => CoA + a 2-acetyl-1-alkyl-sn-glycero-3-phosphocholine in the cytosol. 1-alkyl-2-lyso-sn-glycero-3-phosphocholine acetyltransferase, encoded by (P_canaliculata_contig10475_656_1) or (P_canaliculata_contig5283_18153_1).
- H2O + a 2-acetyl-1-alkyl-sn-glycero-3-phosphocholine => acetate + a 1-alkyl-2-lyso-sn-glycero-3-phosphocholine + H+ in the cytosol. 1-alkyl-2-acetyl-sn-glycero-3-phosphocholine acetohydrolase, encoded by (P_canaliculata_contig46581_17092_1) or (P_canaliculata_contig82531_22017_1 and P_canaliculata_contig379_15360_1) or (P_canaliculata_contig362_14993_1).
- an acyl-CoA + a 1-alkyl-2-lyso-sn-glycero-3-phosphocholine <=> a plasmanylcholine + CoA in the cytosol. 1-alkylglycerophosphocholine O-acyltransferase, encoded by P_canaliculata_contig5283_18153_1.
- α-D-glucosaminide-[heparan sulfate] + acetyl-CoA <=> N-acetyl-α-D-glucosaminide-[heparan sulfate] + CoA in the cytosol. acetyl-CoA:alpha-glucosaminide N-acetyltransferase, encoded by (P_canaliculata_contig161_7545_1) or (P_canaliculata_contig66717_20082_1).
- H2O + acetyl-CoA => H+ + acetate + CoA in the cytosol. Acetyl-CoA hydrolase, encoded by P_canaliculata_contig119311_2486_1.
- kanamycin B + acetyl-CoA => H+ + N6'-acetylkanamycin-B + CoA in the cytosol. Acetyl-CoA:kanamycin-B N6'-acetyltransferase, encoded by P_canaliculata_contig119519_2513_1.
- acetyl-CoA + L-carnitine <=> O-acetyl-L-carnitine + CoA in the cytosol. Acetyl-CoA:carnitine O-acetyltransferase, encoded by (P_canaliculata_contig21083_10483_1 and P_canaliculata_contig22331_10949_1) or (P_canaliculata_contig36_14942_1) or (P_canaliculata_contig21083_10483_1).
- chloramphenicol + acetyl-CoA => chloramphenicol 3-acetate + CoA in the cytosol. Acetyl-CoA:chloramphenicol O3-acetyltransferase, encoded by P_canaliculata_contig171464_8703_1.
- acetyl-CoA + an aliphatic α,ω-diamine => N-acetyl-diamine + CoA + H+ in the cytosol. acetyl-CoA:alkane-alpha,omega-diamine N-acetyltransferase, encoded by P_canaliculata_contig11359_1733_1.
- acetyl-CoA + dihydrolipoamide => CoA + S-acetyldihydrolipoamide in the cytosol. acetyl-CoA:enzyme N6-(dihydrolipoyl)lysine S-acetyltransferase, encoded by (P_canaliculata_contig59074_19100_1) or (P_canaliculata_contig5835_18954_1) or (P_canaliculata_contig9529_23555_1) or (P_canaliculata_contig38148_15410_1) or (P_canaliculata_contig4325_16465_1) or (P_canaliculata_contig13047_3954_1) or (P_canaliculata_contig593_19130_1) or (P_canaliculata_contig105_684_1 and P_canaliculata_contig38148_15410_1) or (P_canaliculata_contig84769_22277_1) or (P_canaliculata_contig148610_6144_1) or (P_canaliculata_contig13962_5087_1) or (P_canaliculata_contig35_14703_1).
- acetyl-CoA + a [histone]-L-lysine => a [histone]-N6-acetyl-L-lysine + CoA + H+ in the cytosol. HISTONE-ACETYLTRANSFERASE-RXN, encoded by (P_canaliculata_contig2777_12790_1) or (P_canaliculata_contig877_22634_1) or (P_canaliculata_contig17231_8737_1) or (P_canaliculata_contig760_21209_1) or (P_canaliculata_contig8365_22172_1) or (P_canaliculata_contig15021_6324_1) or (P_canaliculata_contig17448_8819_1) or (P_canaliculata_contig3311_14237_1) or (P_canaliculata_contig15689_7089_1) or (P_canaliculata_contig14515_5756_1) or (P_canaliculata_contig13633_4670_1) or (P_canaliculata_contig3889_15553_1) or (P_canaliculata_contig1423_5441_1) or (P_canaliculata_contig12050_2659_1) or (P_canaliculata_contig56_18599_1) or (P_canaliculata_contig30525_13650_1) or (P_canaliculata_contig29325_13296_1) or (P_canaliculata_contig17448_8819_1 and P_canaliculata_contig4566_16917_1) or (P_canaliculata_contig26036_12281_1) or (P_canaliculata_contig8365_22172_1 and P_canaliculata_contig8365_22171_1) or (P_canaliculata_contig15021_6325_1) or (P_canaliculata_contig19328_9712_1) or (P_canaliculata_contig19328_9711_1) or (P_canaliculata_contig47_17193_1) or (P_canaliculata_contig29325_13296_1 and P_canaliculata_contig301_13542_1) or (P_canaliculata_contig8_21700_1) or (P_canaliculata_contig1787_9044_1) or (P_canaliculata_contig1407_5247_1) or (P_canaliculata_contig207_10340_1) or (P_canaliculata_contig25346_12067_1 and P_canaliculata_contig26036_12281_1 and P_canaliculata_contig5171_17993_1) or (P_canaliculata_contig17989_9111_1) or (P_canaliculata_contig49040_17543_1) or (P_canaliculata_contig2435_11666_1) or (P_canaliculata_contig443_16668_1) or (P_canaliculata_contig780_21490_1) or (P_canaliculata_contig10844_1110_1) or (P_canaliculata_contig15021_6325_1 and P_canaliculata_contig276_12752_1) or (P_canaliculata_contig21248_10557_1) or (P_canaliculata_contig2237_10962_1 and P_canaliculata_contig2777_12790_1) or (P_canaliculata_contig2501_11943_1) or (P_canaliculata_contig12132_2786_1) or (P_canaliculata_contig21284_10564_1) or (P_canaliculata_contig15469_6843_1) or (P_canaliculata_contig66477_20063_1) or (P_canaliculata_contig3370_14435_1) or (P_canaliculata_contig269_12508_1) or (P_canaliculata_contig48676_17457_1) or (P_canaliculata_contig63_19650_1) or (P_canaliculata_contig135308_4530_1).
- a [histone]-N6-acetyl-L-lysine + H2O => a [histone]-L-lysine + acetate in the cytosol. histone deacetylase, encoded by (P_canaliculata_contig3565_14851_1) or (P_canaliculata_contig14366_5606_1) or (P_canaliculata_contig364_15045_1) or (P_canaliculata_contig13298_4243_1) or (P_canaliculata_contig4207_16244_1) or (P_canaliculata_contig14004_5172_1) or (P_canaliculata_contig39871_15710_1) or (P_canaliculata_contig7364_20938_1) or (P_canaliculata_contig2_10016_1) or (P_canaliculata_contig10307_446_1) or (P_canaliculata_contig353_14770_1) or (P_canaliculata_contig4734_17279_1) or (P_canaliculata_contig5124_17901_1 and P_canaliculata_contig39871_15710_1) or (P_canaliculata_contig13655_4692_1) or (P_canaliculata_contig12554_3341_1) or (P_canaliculata_contig7364_20939_1) or (P_canaliculata_contig5124_17901_1) or (P_canaliculata_contig7364_20938_1 and P_canaliculata_contig7364_20939_1) or (P_canaliculata_contig10844_1110_1) or (P_canaliculata_contig47330_17276_1) or (P_canaliculata_contig12136_2790_1) or (P_canaliculata_contig176_8915_1) or (P_canaliculata_contig42391_16295_1) or (P_canaliculata_contig18588_9368_1) or (P_canaliculata_contig5745_18825_1) or (P_canaliculata_contig72_20748_1) or (P_canaliculata_contig70_20472_1) or (P_canaliculata_contig53557_18250_1) or (P_canaliculata_contig593_19126_1) or (P_canaliculata_contig637_19742_1) or (P_canaliculata_contig858_22394_1) or (P_canaliculata_contig53_18175_1).
- maltose + acetyl-CoA => 6-O-acetyl-α-D-glucopyranosyl-(1→4)-D-glucose + CoA in the cytosol. Acetyl-CoA:maltose O-acetyltransferase, encoded by (P_canaliculata_contig119818_2557_1) or (P_canaliculata_contig171464_8703_1).
- acetyl-CoA + an N-terminal-L-seryl-[histone H2A] => an N-terminal Nα-acetyl-L-seryl-[histone H2A] + CoA + H+ in the cytosol. RXN-17865, encoded by P_canaliculata_contig17231_8737_1.
- acetyl-CoA + an N-terminal-L-seryl-[histone H4] => an N-terminal Nα-acetyl-L-seryl-[histone H4] + CoA + H+ in the cytosol. RXN-17866, encoded by P_canaliculata_contig17231_8737_1.
- acetyl-CoA + an N-terminal L-methionyl-L-lysyl-[protein] => an N-terminal Nα-acetyl-L-methionyl-L-lysyl-[protein] + CoA + H+ in the cytosol. RXN-17867, encoded by (P_canaliculata_contig877_22634_1) or (P_canaliculata_contig8_21700_1) or (P_canaliculata_contig10657_875_1) or (P_canaliculata_contig128_3627_1).
- acetyl-CoA + an N-terminal-L-methionyl-L-valyl-[protein] => an N-terminal Nα-acetyl-L-methionyl-L-valyl-[protein] + CoA + H+ in the cytosol. RXN-17868, encoded by (P_canaliculata_contig10657_875_1) or (P_canaliculata_contig877_22634_1) or (P_canaliculata_contig8_21700_1) or (P_canaliculata_contig128_3627_1).
- acetyl-CoA + an N-terminal-L-methionyl-L-alanyl-[protein] => an N-terminal-Nα-acetyl-L-methionyl-L-alanyl-[protein] + CoA + H+ in the cytosol. RXN-17869, encoded by (P_canaliculata_contig877_22634_1) or (P_canaliculata_contig8_21700_1) or (P_canaliculata_contig10657_875_1) or (P_canaliculata_contig128_3627_1).
- acetyl-CoA + an N-terminal-L-methionyl-L-seryl-[protein] => an N-terminal Nα-acetyl-L-methionyl-L-seryl-[protein] + CoA + H+ in the cytosol. RXN-17870, encoded by (P_canaliculata_contig877_22634_1) or (P_canaliculata_contig8_21700_1) or (P_canaliculata_contig10657_875_1) or (P_canaliculata_contig128_3627_1).
- acetyl-CoA + an N-terminal-L-methionyl-L-threonyl-[protein] => an N-terminal Nα-acetyl-L-methionyl-L-threonyl-[protein] + CoA + H+ in the cytosol. RXN-17871, encoded by (P_canaliculata_contig877_22634_1) or (P_canaliculata_contig8_21700_1) or (P_canaliculata_contig10657_875_1) or (P_canaliculata_contig128_3627_1).
- acetyl-CoA + an N-terminal L-methionyl-[transmembrane protein] => an N-terminal Nα-acetyl-L-methionyl-[transmembrane protein] + CoA + H+ in the cytosol. RXN-17872, encoded by (P_canaliculata_contig24588_11743_1) or (P_canaliculata_contig1465_5891_1) or (P_canaliculata_contig2779_12804_1 and P_canaliculata_contig7422_21012_1) or (P_canaliculata_contig146391_5876_1).
- acetyl-CoA + propane-1,3-diamine => N-(3-aminopropyl)acetamide + CoA + H+ in the cytosol. RXN-19536, encoded by P_canaliculata_contig11359_1733_1.
- N-acetylneuraminate + acetyl-CoA => N-acetyl-9-O-acetylneuraminate + CoA in the cytosol. Acetyl-CoA:N-acetylneuraminate 9-O-acetyltransferase, encoded by (P_canaliculata_contig6876_20326_1) or (P_canaliculata_contig7542_21145_1).
- L-phosphinothricin + acetyl-CoA => H+ + CoA + N-acetylphosphinothricin in the cytosol. acetyl-CoA:phosphinothricin N-acetyltransferase, encoded by P_canaliculata_contig145130_5754_1.
- a cytidine34 in [elongator tRNAmet] + ATP + acetyl-CoA + H2O => an N4-acetylcytidine34 in [elongator tRNAmet] + ADP + phosphate + CoA + H+ in the cytosol. TmcA, encoded by P_canaliculata_contig98177_23916_1.
- spermidine + acetyl-CoA => N8-acetylspermidine + H+ + CoA in the cytosol. spermidine N8-acetyltransferase, encoded by P_canaliculata_contig11359_1733_1.
- acetyl-CoA + an [α-tubuline]-L-lysine => an [α-tubulin]-N6-acetyl-L-lysine + H+ + CoA in the cytosol. TAT, encoded by P_canaliculata_contig16823_8318_1.
- a reduced flavodoxin + NADP+ <=> an oxidized flavodoxin + NADPH + H+ in the cytosol. Adrenodoxin reductase, encoded by (P_canaliculata_contig26_12266_1) or (P_canaliculata_contig109661_1245_1).
- 2 L-arginine + 3 a reduced flavodoxin + 4 dioxygen => 3 an oxidized flavodoxin + 4 H2O + 2 H+ + 2 L-citrulline + 2 nitric oxide in the cytosol. RXN-13568, encoded by P_canaliculata_contig99288_24042_1.
- 2 nitric oxide + 2 dioxygen + NAD(P)H => 2 nitrate + NAD(P)+ + H+ in the cytosol. nitric oxide, NAD(P)H2:oxygen oxidoreductase, encoded by (P_canaliculata_contig33135_14245_1) or (P_canaliculata_contig23779_11469_1) or (P_canaliculata_contig33135_14245_1 and P_canaliculata_contig9751_23845_1) or (P_canaliculata_contig7025_20511_1 and P_canaliculata_contig23779_11469_1 and P_canaliculata_contig33190_14263_1) or (P_canaliculata_contig166821_8162_1 and P_canaliculata_contig87_22539_1) or (P_canaliculata_contig9751_23845_1) or (P_canaliculata_contig1235_3080_1 and P_canaliculata_contig40837_15955_1) or (P_canaliculata_contig166821_8162_1) or (P_canaliculata_contig7025_20511_1).